Organism: Sulfitobacter guttiformis. Proteins placed by automatic annotation (unreviewed entries).

Sub-pathway: L-threonine from L-aspartate
Step 1 of 5: aspartate kinase (EC 2.7.2.4). Genes: C8N30_0571 (A0A420DP26)
  L-aspartate + ATP = 4-phospho-L-aspartate + ADP [RHEA:23776]
Step 2 of 5: aspartate-semialdehyde dehydrogenase (EC 1.2.1.11). Genes: asd (C8N30_1851, A0A420DSJ3)
  L-aspartate 4-semialdehyde + phosphate + NADP(+) = 4-phospho-L-aspartate + NADPH + H(+) [RHEA:24284]
Step 5 of 5: threonine synthase (EC 4.2.3.1). Genes: C8N30_0591 (A0A420DPB8)
  O-phospho-L-homoserine + H2O = L-threonine + phosphate [RHEA:10840]

Not placed at a step:
Other members. Genes: C8N30_0411 (A0A420DNV3)

Pathway: L-threonine biosynthesis (amino-acid biosynthesis) in Sulfitobacter guttiformis.
